Pathway: Exopolysaccharide biosynthesis - Paraburkholderia xenovorans LB400
KEGG pathway bxe00543
Organism: Paraburkholderia xenovorans LB400 (Prokaryotes > Bacteria > Betaproteobacteria > Paraburkholderia)
Projected from a reference pathway through KEGG orthologs, so not all of it need apply to this organism.
Class: Metabolism > Glycan biosynthesis and metabolism

Extracellular polysaccharides or exopolysaccharides (EPS) are diverse macromolecules synthesized by microorganisms and secreted into the surrounding environment. Major parts of biofilms for bacterial communities are formed by exopolysaccharides, such as colonic acid, alginate, Psl polysaccharide, poly-N-acetyl-glucosamine and vibrio polysaccharide. Other examples of EPSs include amylovoran and stewartan in plant-pathogenic bacteria, as well as industrially used xanthan.

## Genes
* Bxe_A3860: Putative glycosyltransferase [K03208]
* Bxe_C1076: Putative glycosyltransferase [K03208]
* Bxe_A3858: Hypothetical protein [K03818; EC 2.3.1.-]
* Bxe_C1078: Putative acetyltransferase [K03818; EC 2.3.1.-]
* Bxe_A1621: serine O-acetyltransferase [K00640; EC 2.3.1.30]
* Bxe_B0616: serine O-acetyltransferase [K00640; EC 2.3.1.30]
* Bxe_B1555: serine O-acetyltransferase [K00640; EC 2.3.1.30]
* Bxe_B2247: Putative hexapeptide transferase family protein [K00640; EC 2.3.1.30]
* Bxe_C0121: serine O-acetyltransferase [K00640; EC 2.3.1.30]
